Organism: Microbacterium ulmi. Proteins placed by automatic annotation (unreviewed entries).

Sub-pathway: 2-amino-4-hydroxy-6-hydroxymethyl-7,8-dihydropteridine diphosphate from 7,8-dihydroneopterin triphosphate
Step 3 of 4: dihydroneopterin aldolase (EC 4.1.2.25). Genes: folB (HLA99_05165, A0A7Y2LYN5)
  7,8-dihydroneopterin = 6-hydroxymethyl-7,8-dihydropterin + glycolaldehyde [RHEA:10540]
Step 4 of 4: 2-amino-4-hydroxy-6-hydroxymethyldihydropteridine diphosphokinase (EC 2.7.6.3). Genes: folK (HLA99_05160, A0A7Y2Q128)
  6-hydroxymethyl-7,8-dihydropterin + ATP = (7,8-dihydropterin-6-yl)methyl diphosphate + AMP + H(+) [RHEA:11412]

Sub-pathway: 7,8-dihydrofolate from 2-amino-4-hydroxy-6-hydroxymethyl-7,8-dihydropteridine diphosphate and 4-aminobenzoate
Step 1 of 2: dihydropteroate synthase (EC 2.5.1.15). Genes: folP (HLA99_05170, A0A7Y2LYL3)
  (7,8-dihydropterin-6-yl)methyl diphosphate + 4-aminobenzoate = 7,8-dihydropteroate + diphosphate [RHEA:19949]

Pathway: tetrahydrofolate biosynthesis (cofactor biosynthesis) in Microbacterium ulmi.
